Sulfate assimilation in Cryptococcus wingfieldii CBS 7118

Class: Sulfur metabolism. Proteins placed by automatic annotation (unreviewed entries).

Member: adenylyl-sulfate kinase (EC 2.7.1.25); sulfate adenylyltransferase (EC 2.7.7.4). Genes: MET3 (L198_04827, A0A1E3J3J2)
  adenosine 5'-phosphosulfate + ATP = 3'-phosphoadenylyl sulfate + ADP + H(+) [RHEA:24152]
  sulfate + ATP + H(+) = adenosine 5'-phosphosulfate + diphosphate [RHEA:18133]
